# Protein homeostasis > protein quality control > smallHsp holdase chaperone activities > class-PX protein

Organism: Malus domestica
Source: MapMan bin assignment (PLAZA 5.0)

Genes assigned to this bin (2):
- MD09G1271100
- MD17G1269200

Identifier: 19.1.8.10
Parent bin: Protein homeostasis > protein quality control > smallHsp holdase chaperone activities
